Organism: Venturia effusa. Proteins placed by automatic annotation (unreviewed entries).

Other members. Genes: FKW77_005821 (A0A517KWG5), FKW77_002269 (A0A517KZ73), FKW77_004825 (A0A517KZE4), GPI14 (FKW77_009502, A0A517L035), MCD4 (FKW77_000506, A0A517L0P6), FKW77_007355 (A0A517L3P3), FKW77_010284 (A0A517L4E6), FKW77_000627 (A0A517L4Q3), GPI8 (FKW77_008758, A0A517LBG3), FKW77_007505 (A0A517LHK9), FKW77_007146 (A0A517LLQ8), FKW77_002397 (A0A517LMC8), FKW77_005492 (A0A517LNX6), FKW77_004890 (A0A517LNZ9), GPI3 (FKW77_002761, A0A517LPR7)

Pathway: glycosylphosphatidylinositol-anchor biosynthesis (glycolipid biosynthesis) in Venturia effusa.
